# Drug metabolism - other enzymes - Mycobacterium stomatepiae
KEGG pathway msto00983
Organism: Mycobacterium stomatepiae (Prokaryotes > Bacteria > Actinomycetota > Mycobacterium)
Projected from a reference pathway through KEGG orthologs, so not all of it need apply to this organism.
Class: Metabolism > Xenobiotics biodegradation and metabolism

## Reactions
  5'-Deoxy-5-fluorocytidine => Doxifluridine (JP19/INN). 5'-Deoxy-5-fluorocytidine + H2O <=> 5'-Deoxy-5-fluorouridine + Ammonia (R08221, EC 3.5.4.5). Catalysed by cytidine deaminase: cdd (MSTO_26600).
  Doxifluridine (JP19/INN) => Fluorouracil (JP19/USP/INN). 5'-Deoxy-5-fluorouridine + Orthophosphate <=> 5-FU + 5-Deoxyribose-1-phosphate (R08222, EC 2.4.2.4). Catalysed by thymidine phosphorylase: deoA (MSTO_26590).
  5-Fluorodeoxyuridine diphosphate => 5-Fluorodeoxyuridine triphosphate. ATP + 5-Fluorodeoxyuridine diphosphate <=> ADP + 5-Fluorodeoxyuridine triphosphate (R11895, EC 2.7.4.6). Catalysed by nucleoside-diphosphate kinase: ndkA (MSTO_56540).
  5-Fluorodeoxyuridine triphosphate => 5-Fluorodeoxyuridine monophosphate. 5-Fluorodeoxyuridine triphosphate + H2O <=> 5-Fluorodeoxyuridine monophosphate + Diphosphate (R11896, EC 3.6.1.23). Catalysed by dUTP diphosphatase: dut (MSTO_15670).
  5-Fluorouridine diphosphate => 5-Fluorouridine triphosphate. ATP + 5-Fluorouridine diphosphate <=> ADP + 5-Fluorouridine triphosphate (R11894, EC 2.7.4.6). Catalysed by nucleoside-diphosphate kinase: ndkA.
  Fluorouracil (JP19/USP/INN) <=> Floxuridine (USP/INN). 5-FU + 2-Deoxy-D-ribose 1-phosphate <=> 5-Fluorodeoxyuridine + Orthophosphate (R08230, EC 2.4.2.4). Catalysed by thymidine phosphorylase: deoA.
  6-Methylmercaptopurine => 6-Methylthiopurine 5'-monophosphate ribonucleotide. 6-Methylmercaptopurine + 5-Phospho-alpha-D-ribose 1-diphosphate <=> 6-Methylthiopurine 5'-monophosphate ribonucleotide + Diphosphate (R08238, EC 2.4.2.8). Catalysed by hypoxanthine phosphoribosyltransferase: hpt (MSTO_44000).
  Mercaptopurine (INN) => 6-Thioinosine-5'-monophosphate. 6-Mercaptopurine + 5-Phospho-alpha-D-ribose 1-diphosphate <=> 6-Thioinosine-5'-monophosphate + Diphosphate (R08237, EC 2.4.2.8). Catalysed by hypoxanthine phosphoribosyltransferase: hpt.
  6-Thioinosine-5'-monophosphate => 6-Thioxanthine 5'-monophosphate. 6-Thioinosine-5'-monophosphate + NAD+ + H2O <=> 6-Thioxanthine 5'-monophosphate + NADH + H+ (R08240, EC 1.1.1.205). Catalysed by IMP dehydrogenase: MSTO_27450, guaB (MSTO_27460).
  6-Thioxanthine 5'-monophosphate => 6-Thioguanosine monophosphate. 6-Thioxanthine 5'-monophosphate + ATP + L-Glutamine + H2O <=> 6-Thioguanosine monophosphate + AMP + Diphosphate + L-Glutamate (R08244, EC 6.3.5.2). Catalysed by GMP synthase (glutamine-hydrolysing): guaA (MSTO_27320).
  6-Mercaptopurine ribonucleoside triphosphate => 6-Thioinosine-5'-monophosphate. 6-Mercaptopurine ribonucleoside triphosphate + H2O <=> 6-Thioinosine-5'-monophosphate + Diphosphate (R08243, EC 3.6.1.66). Catalysed by XTP/dITP diphosphohydrolase: MSTO_54610.
  Tioguanine (INN) => 6-Thioguanosine monophosphate. Thioguanine + 5-Phospho-alpha-D-ribose 1-diphosphate <=> 6-Thioguanosine monophosphate + Diphosphate (R08245, EC 2.4.2.8). Catalysed by hypoxanthine phosphoribosyltransferase: hpt.
  Isoniazid (JP19/USP/INN) => N-Acetylisoniazid. Acetyl-CoA + Isoniazid <=> CoA + N-Acetylisoniazid (R08248, EC 2.3.1.5). Catalysed by arylamine N-acetyltransferase: nat (MSTO_44690).
  Acetylhydrazine => N,N'-Diacetylhydrazine. Acetyl-CoA + Acetylhydrazine <=> CoA + N,N'-Diacetylhydrazine (R08250, EC 2.3.1.5). Catalysed by arylamine N-acetyltransferase: nat.
  Hydrazine => Acetylhydrazine. Acetyl-CoA + Hydrazine <=> CoA + Acetylhydrazine (R11902, EC 2.3.1.5). Catalysed by arylamine N-acetyltransferase: nat.
  Isoniazid (JP19/USP/INN) => Isonicotinoyl radical. Isoniazid + Hydrogen peroxide <=> Isonicotinoyl radical + Diimine + 2 H2O (R11906, EC 1.11.1.21). Catalysed by catalase-peroxidase: katG2 (MSTO_05640).
